Glycolysis in Roseicyclus elongatus DSM 19469

Class: Carbohydrate degradation. Proteins placed by automatic annotation (unreviewed entries).

Sub-pathway: D-glyceraldehyde 3-phosphate and glycerone phosphate from D-glucose
Step 2 of 4: glucose-6-phosphate isomerase (EC 5.3.1.9). Genes: pgi (roselon_03055, W8SS18)
  alpha-D-glucose 6-phosphate = beta-D-fructose 6-phosphate [RHEA:11816]

Sub-pathway: D-glyceraldehyde 3-phosphate from glycerone phosphate
Step 1 of 1: triose-phosphate isomerase (EC 5.3.1.1). Genes: tpiA (roselon_02617, W8S7P7)
  D-glyceraldehyde 3-phosphate = dihydroxyacetone phosphate [RHEA:18585]

Sub-pathway: pyruvate from D-glyceraldehyde 3-phosphate
Step 2 of 5: phosphoglycerate kinase (EC 2.7.2.3). Genes: pgk (roselon_02479, W8SQI3)
  (2R)-3-phosphoglycerate + ATP = (2R)-3-phospho-glyceroyl phosphate + ADP [RHEA:14801]
Step 3 of 5: phosphoglycerate mutase (2,3-diphosphoglycerate-dependent) (EC 5.4.2.11); phosphoglycerate mutase (2,3-diphosphoglycerate-independent) (EC 5.4.2.12). Genes: gpmI (roselon_00954, W8RQB2)
  (2R)-2-phosphoglycerate = (2R)-3-phosphoglycerate [RHEA:15901]
Step 4 of 5: phosphopyruvate hydratase (EC 4.2.1.11). Genes: eno (roselon_02566, W8RUJ6)
  (2R)-2-phosphoglycerate = phosphoenolpyruvate + H2O [RHEA:10164]

Not placed at a step:
Other members. Genes: roselon_02477 (W8RU92)
